# Streptomycin biosynthesis - Chitinibacter fontanus
KEGG pathway cfon00521
Organism: Chitinibacter fontanus (Prokaryotes > Bacteria > Betaproteobacteria > Chitinibacter)
Derived from the reference map by orthology, which does not show that the pathway is active here.
Only part of this genome's gene assignments is listed here.
Class: Metabolism > Biosynthesis of other secondary metabolites

[dTDP-L-Rha biosynthesis, Glc-1P => dTDP-L-Rha (module M00793, complete in this genome)]
(1) D-Glucose 1-phosphate => dTDP-glucose. dTTP + D-Glucose 1-phosphate <=> Diphosphate + dTDP-glucose (R02328, EC 2.7.7.24). Catalysed by glucose-1-phosphate thymidylyltransferase: rfbA (HZU75_02585).
(2) dTDP-glucose => dTDP-4-oxo-6-deoxy-D-glucose. dTDP-glucose <=> dTDP-4-oxo-6-deoxy-D-glucose + H2O (R06513, EC 4.2.1.46). Catalysed by dTDP-glucose 4,6-dehydratase: rfbB (HZU75_02595).
(3) dTDP-4-oxo-6-deoxy-D-glucose <=> dTDP-4-dehydro-beta-L-rhamnose (R06514, EC 5.1.3.13). Catalysed by dTDP-4-dehydrorhamnose 3,5-epimerase: rfbC (HZU75_02580).
(4) dTDP-4-dehydro-beta-L-rhamnose => dTDP-L-rhamnose. dTDP-L-rhamnose + NADP+ <=> dTDP-4-dehydro-beta-L-rhamnose + NADPH + H+ (R02777, EC 1.1.1.133). Catalysed by dTDP-4-dehydrorhamnose reductase: rfbD (HZU75_02590).

[Further reactions]
* D-Glucose 1-phosphate <=> D-Glucose 6-phosphate (R08639, EC 5.4.2.2). Catalysed by phosphoglucomutase: HZU75_12865; phosphomannomutase / phosphoglucomutase: HZU75_07740.
* 1D-myo-Inositol 3-phosphate => myo-Inositol. 1D-myo-Inositol 3-phosphate + H2O <=> myo-Inositol + Orthophosphate (R01187, EC 3.1.3.25). Catalysed by myo-inositol-1(or 4)-monophosphatase: HZU75_15920.

[Modules complete in this genome]
* dTDP-L-Rha biosynthesis, Glc-1P => dTDP-L-Rha (M00793)
